EMBL GEMs Eisenibacter elegans DSM 3317: Oxidative Phosphorylation
Organism: Eisenibacter elegans DSM 3317
14 reactions and 14 genes.
The model file names no subsystems; reactions are grouped by the subsystem or pathway that their identifiers have in BiGG, VMH, KEGG or MetaCyc, so a group may be only a fragment of its pathway.

1. Calcium transport via ABC system (CA2abc), EC 3.6.3.8
   ATP [cytosol] + H2O [cytosol] + Calcium [extracellular space] → ADP [cytosol] + Calcium [cytosol] + H+ [cytosol] + Phosphate [cytosol]
   Genes: WP_026999797.1

2. Glycerol-3-phosphate dehydrogenase (ubiquinone-8) (G3PD5)
   Glycerol 3-phosphate + Ubiquinone-8 → Dihydroxyacetone phosphate + Ubiquinol-8  (cytosol)
   Genes: WP_035727302.1

3. Glycerol-3-phosphate dehydrogenase (menaquinone-8) (G3PD6)
   Glycerol 3-phosphate + Menaquinone 8 → Dihydroxyacetone phosphate + Menaquinol 8  (cytosol)
   Genes: WP_035727302.1

4. Glucose dehydrogenase (ubiquinone-8 as acceptor) (periplasm) (GLCDpp)
   Ubiquinone-8 [cytosol] + D-Glucose [periplasm] + H2O [periplasm] → Ubiquinol-8 [cytosol] + D-Gluconate [periplasm] + H+ [periplasm]
   Genes: WP_027000092.1

5. L-Lactate dehydrogenase (ubiquinone) (L_LACD2), EC 1.1.2.3
   L-Lactate + Ubiquinone-8 → Pyruvate + Ubiquinol-8  (cytosol)
   Genes: WP_026998635.1 and WP_026999101.1 and WP_051296138.1

6. L-Lactate dehydrogenase (menaquinone) (L_LACD3), EC 1.1.2.3
   L-Lactate + Menaquinone 8 → Menaquinol 8 + Pyruvate  (cytosol)
   Genes: WP_026998635.1 and WP_026999101.1 and WP_051296138.1

7. NADH dehydrogenase (menaquinone-8 & 0 protons) (NADH10)
   H+ + Menaquinone 8 + NADH → Menaquinol 8 + NAD+  (cytosol)
   Genes: WP_026999207.1

8. NADH dehydrogenase (ubiquinone-8 ) (NADH5)
   H+ + NADH + Ubiquinone-8 → NAD+ + Ubiquinol-8  (cytosol)
   Genes: WP_026999207.1

9. QRr
   H+ + NADPH + Ubiquinone → NADP+ + Ubiquinol  (cytosol)
   Genes: WP_026998570.1

10. Thioredoxin reductase (NADPH) (TRDR), EC 1.8.1.9
   H+ + NADPH + Oxidized thioredoxin → NADP+ + Reduced thioredoxin  (cytosol)
   Genes: WP_026998260.1 or WP_026999217.1 or WP_026999337.1 or WP_026999532.1 or WP_051295837.1 or (WP_026998260.1 and WP_026998417.1) or (WP_026998260.1 and WP_026999532.1) or (WP_026998260.1 and WP_051295837.1)

11. Glycerol-3-phosphate dehydrogenase (demethylmenaquinone-8) (G3PD7), EC 1.1.99.5
   2-Demethylmenaquinone 8 + Glycerol 3-phosphate → 2-Demethylmenaquinol 8 + Dihydroxyacetone phosphate  (cytosol)
   Genes: WP_035727302.1

12. Trimethylamine N-oxide reductase (demethylmenaquinol 8) (TMAOR2e)
   2-Demethylmenaquinol 8 [cytosol] + H+ [extracellular space] + Trimethylamine N-oxide [extracellular space] → 2-Demethylmenaquinone 8 [cytosol] + H2O [extracellular space] + Trimethylamine [extracellular space]

13. NADH dehydrogenase (demethylmenaquinone-8 & 0 protons) (NADH9)
   2-Demethylmenaquinone 8 + H+ + NADH → 2-Demethylmenaquinol 8 + NAD+  (cytosol)
   Genes: WP_026999207.1

14. Thiosulfate Dehydrogenase Demethylmenaquinol 8  periplasm (TSULDHpp2)
   2-Demethylmenaquinol 8 [cytosol] + 2 H+ [periplasm] + Thiosulfate [periplasm] → 2-Demethylmenaquinone 8 [cytosol] + 2 H+ [cytosol] + Hydrogen sulfide [periplasm] + Sulfite [periplasm]